Oxidative phosphorylation in Nocardiopsis alborubida

Class: Energy metabolism. Proteins placed by automatic annotation (unreviewed entries).

Member: cytochrome-c oxidase (EC 7.1.1.9). Genes: ctaD (HGB44_13395, A0A7X6MD83), ctaD (HGB44_27045, A0A7X6MH98)
  4 Fe(II)-[cytochrome c] + O2 + 8 H(+)(in) = 4 Fe(III)-[cytochrome c] + 2 H2O + 4 H(+)(out) [RHEA:11436]
